Organism: Brassica oleracea
Source: MapMan bin assignment (PLAZA 5.0)

Genes assigned to this bin (3):
- BolC2t08983H
- BolC6t39667H
- BolC8t50393H

MapMan bin: Nucleotide metabolism > deoxynucleotides > salvage pathway > multisubstrate deoxyribonucleoside kinase (TK2)
Identifier: 6.3.2.2
Parent bin: Nucleotide metabolism > deoxynucleotides > salvage pathway
